Pathway: Selenocompound metabolism - Flagellimonas cixiensis
KEGG pathway fcx00450
Organism: Flagellimonas cixiensis (Prokaryotes > Bacteria > Bacteroidota > Flagellimonas)
The steps and any description are KEGG's general ones. This genome's genes are matched to them by orthology.
Only part of this genome's gene assignments is listed here.
Class: Metabolism > Metabolism of other amino acids

[Reactions]
- Selenate => Adenylyl selenate. ATP + Selenate <=> Diphosphate + Adenylyl selenate (R04929, EC 2.7.7.4). Catalysed by sulfate adenylyltransferase subunit 2: cysD (ABT310_09390).
- Se-Methyl-L-selenocysteine => Methaneselenol. Se-Methyl-L-selenocysteine + H2O <=> Pyruvate + Ammonia + Methaneselenol (R09366, EC 4.4.1.1). Catalysed by cystathionine gamma-lyase: ABT310_05445.
- Selenohomocysteine => L-Selenomethionine. Selenohomocysteine + 5-Methyltetrahydropteroyltri-L-glutamate <=> L-Selenomethionine + Tetrahydropteroyltri-L-glutamate (R09365, EC 2.1.1.13, 2.1.1.14). Catalysed by 5-methyltetrahydrofolate--homocysteine methyltransferase: metH (ABT310_09430); 5-methyltetrahydropteroyltriglutamate--homocysteine methyltransferase: metE (ABT310_11710).
- L-Selenomethionine => Methaneselenol. L-Selenomethionine + H2O <=> Methaneselenol + Ammonia + 2-Oxobutanoate (R04770, EC 4.4.1.1). Catalysed by cystathionine gamma-lyase: ABT310_05445.
